DTTP biosynthesis in Porphyromonas macacae

Class: Pyrimidine metabolism. Proteins placed by automatic annotation (unreviewed entries).

Member: thymidylate synthase (EC 2.1.1.45). Genes: thyA (HQ47_02860, A0A0A2E7P0)
  dUMP + (6R)-5,10-methylene-5,6,7,8-tetrahydrofolate = 7,8-dihydrofolate + dTMP [RHEA:12104]
